# Acylcarnitine 6-Hydroxydec-3-enedioylcarnitine (SMP0123880, PW125336)

Organism: Homo sapiens
Category: Metabolite Pathway / Metabolic

## Summary
6-Hydroxydec-3-enedioylcarnitine is an acylcarnitine. The general role of acylcarnitines is to transport acyl-groups, organic acids and fatty acids, from the cytoplasm into the mitochondria so that they can be broken down to produce energy. As part of this process, 6-hydroxydec-3-enedioic acid is first transported into the cell via the long-chain fatty acid transport protein 1 (FATP1). Once inside the cell it undergoes a reaction to form an acyl-CoA derivative called 6-hydroxydec-3-enedioyl-CoA. This reaction is facilitated by the long-chain fatty-acid CoA ligase 1 protein, which adds a CoA moiety to appropriate acyl groups. Many acyl-CoA groups will then further react with other zwitterionic compounds such as carnitine (to form acylcarnitines) and amino acids (to form acyl amides). The carnitine needed to form acylcarnitines inside the cell is transported into the cell by the organic cation/carnitine transporter 2. In forming an acylcarnitine derivative, 6-hydroxydec-3-enedioyl-CoA reacts with L-carnitine to form 6-hydroxydec-3-enedioylcarnitine. This reaction is catalyzed by carnitine O-palmitoyltransferase. This enzyme resides in the mitochondrial outer membrane. While this reaction takes place, the 6-hydroxydec-3-enedioylcarnitine is moved into the mitochondrial intermembrane space. Following the reaction, the newly synthesized acylcarnitine is transported into the mitochondrial matrix by a mitochondrial carnitine/acylcarnitine carrier protein found in the mitochondrial inner membrane. Once in the matrix, 6-hydroxydec-3-enedioylcarnitine can react with the carnitine O-palmitoyltransferase 2 enzyme found in the mitochondrial inner membrane to once again form 6-hydroxydec-3-enedioyl-CoA and L-carnitine. 6-Hydroxydec-3-enedioyl-CoA then enters into the mitochondrial beta-oxidation pathway to form aceytl-CoA. Acetyl-CoA can go on to enter the TCA cycle, or it can react with L-carnitine to form L-acetylcarnitine in a reaction catalyzed by Carnitine O-acetyltransferase. This reaction can occur in both directions, and L-acetylcarnitine and CoA can react to form acetyl-CoA and L-carnitine in certain circumstances. Finally, acetyl-CoA in the cytosol can be catalyzed by acetyl-CoA carboxylase 1 to form malonyl-CoA, which inhibits the action of carnitine O-palmitoyltransferase 1, thereby preventing 6-hydroxydec-3-enedioylcarnitine from forming and thereby preventing it from being transported into the mitochondria.

## Proteins
Carnitine O-palmitoyltransferase 1, liver isoform (CPT1A, P50416); Long-chain fatty acid transport protein 1 (SLC27A1, Q6PCB7); Mitochondrial carnitine/acylcarnitine carrier protein (SLC25A20, O43772); Long-chain-fatty-acid--CoA ligase 1 (ACSL1, P33121); Acetyl-CoA carboxylase 1 (ACACA, Q13085); Malonyl-CoA decarboxylase, mitochondrial (MLYCD, O95822); Carnitine O-palmitoyltransferase 2, mitochondrial (CPT2, P23786); Carnitine O-acetyltransferase (CRAT, P43155); Transporter

## Genes in the diagram
SLC22A5

## Compounds and other labels in the diagram
Acetyl-CoA; Adenosine monophosphate; Adenosine triphosphate; Biotin; Carbon dioxide; Coenzyme A; Fatty Acids; L-Acetylcarnitine; L-Carnitine; Magnesium; Malonyl-CoA; Manganese; Pyrophosphate

## Reactions among these elements
1. Malonyl-CoA => Acetyl-CoA + Carbon dioxide; catalysed by Malonyl-CoA decarboxylase, mitochondrial (MLYCD)
2. Acetyl-CoA + L-Carnitine <=> L-Acetylcarnitine + Coenzyme A; catalysed by Carnitine O-acetyltransferase (CRAT)
3. L-Acetylcarnitine + L-Carnitine => Acetyl-CoA + Coenzyme A; catalysed by Carnitine O-acetyltransferase (CRAT)
4. Acetyl-CoA => Malonyl-CoA; catalysed by Acetyl-CoA carboxylase 1 (ACACA)

## References
PMID 1607358, PMID 8584017, PMID 14702039, PMID 12189492, PMID 7892212